# Solute transport > carrier-mediated transport > MFS superfamily > anion transporter (Fabaceae-N70)

Organism: Cenchrus purpureus
Source: MapMan bin assignment (PLAZA 5.0)

Genes assigned to this bin (47):
GWHGAORA000012, GWHGAORA000073, GWHGAORA003310, GWHGAORA007407, GWHGAORA009411, GWHGAORA009425, GWHGAORA010833, GWHGAORA012124, GWHGAORA012487, GWHGAORA012490, GWHGAORA013770, GWHGAORA014774, GWHGAORA017131, GWHGAORA017154, GWHGAORA019177, GWHGAORA019183, GWHGAORA020062, GWHGAORA022365, GWHGAORA023247, GWHGAORA023249, GWHGAORA023269, GWHGAORA023270, GWHGAORA023486, GWHGAORA026420, GWHGAORA031133,
GWHGAORA034429, GWHGAORA036219, GWHGAORA037087, GWHGAORA038277, GWHGAORA043144, GWHGAORA045300, GWHGAORA046945, GWHGAORA046946, GWHGAORA048396, GWHGAORA050533, GWHGAORA051428, GWHGAORA053375, GWHGAORA054716, GWHGAORA058993, GWHGAORA061453, GWHGAORA061455, GWHGAORA061456, GWHGAORA061647, GWHGAORA062232, GWHGAORA064481, GWHGAORA064482, GWHGAORA065019

Identifier: 24.2.2.16
Parent bin: Solute transport > carrier-mediated transport > MFS superfamily
